Organism: Pisum sativum
Source: MapMan bin assignment (PLAZA 5.0)

Genes assigned to this bin (7):
Psat0s1894g0120, Psat2g020960, Psat5g286440, Psat6g032600, Psat6g126560, Psat7g024240, Psat7g185040

MapMan bin: Lipid metabolism > glycerolipid biosynthesis > phosphatidate > endoplasmic reticulum phosphatidate biosynthesis > lysophosphatidate acyltransferase (LPAT)
Identifier: 5.2.1.2.4
Parent bin: Lipid metabolism > glycerolipid biosynthesis > phosphatidate > endoplasmic reticulum phosphatidate biosynthesis
